# Medtr3g031220 targets

Organism: Medicago truncatula
Source: PlantRegMap
Method: promoter scan with the factor's binding motif, no further support

Genes with the motif in their promoter (718):
Medtr0005s0110, Medtr0005s0160, Medtr0009s0390, Medtr0011s0270, Medtr0012s0280, Medtr0015s0140, Medtr0017s0200, Medtr0018s0310, Medtr0019s0040, Medtr0020s0130, Medtr0021s0130, Medtr0030s0380, Medtr0063s0100, Medtr0080s0090, Medtr0097s0010, Medtr0100s0150, Medtr0136s0020, Medtr0137s0070, Medtr0221s0060, Medtr0229s0020, Medtr0229s0030, Medtr0236s0020, Medtr0273s0050, Medtr0287s0060, Medtr0337s0020,
Medtr0443s0060, Medtr0499s0020, Medtr0552s0020, Medtr0595s0010, Medtr0633s0010, Medtr0690s0010, Medtr0691s0020, Medtr0697s0010, Medtr0938s0010, Medtr1062s0010, Medtr1386s0010, Medtr1589s0010, Medtr1976s0010, Medtr1g007440, Medtr1g007450, Medtr1g008310, Medtr1g009780, Medtr1g012010, Medtr1g012740, Medtr1g012890, Medtr1g013340, Medtr1g015310, Medtr1g019550, Medtr1g020000, Medtr1g021010,
Medtr1g021020, Medtr1g021027, Medtr1g022350, Medtr1g024975, Medtr1g025720, Medtr1g025900, Medtr1g027580, Medtr1g027680, Medtr1g028280, Medtr1g028360, Medtr1g028490, Medtr1g029760, Medtr1g034450, Medtr1g036490, Medtr1g038797, Medtr1g040355, Medtr1g041410, Medtr1g041485, Medtr1g043320, Medtr1g046580, Medtr1g052765, Medtr1g053035, Medtr1g053330, Medtr1g053685, Medtr1g054325,
Medtr1g054525, Medtr1g054570, Medtr1g054880, Medtr1g054885, Medtr1g055265, Medtr1g056280, Medtr1g056550, Medtr1g057430, Medtr1g057920, Medtr1g058050, Medtr1g058540, Medtr1g060470, Medtr1g060930, Medtr1g060940, Medtr1g062840, Medtr1g063120, Medtr1g064710, Medtr1g068880, Medtr1g069105, Medtr1g069530, Medtr1g071810, Medtr1g073010, Medtr1g073190, Medtr1g075420, Medtr1g076930,
Medtr1g076940, Medtr1g080250, Medtr1g081540, Medtr1g081610, Medtr1g083290, Medtr1g083390, Medtr1g083750, Medtr1g083885, Medtr1g084740, Medtr1g086030, Medtr1g086080, Medtr1g090150, Medtr1g090707, Medtr1g091420, Medtr1g093140, Medtr1g093300, Medtr1g095900, Medtr1g096730, Medtr1g099320, Medtr1g099850, Medtr1g100607, Medtr1g101250, Medtr1g102590, Medtr1g102920, Medtr1g103600,
Medtr1g103700, Medtr1g105020, Medtr1g105090, Medtr1g105865, Medtr1g110270, Medtr1g115515, Medtr1g115520, Medtr1g115590, Medtr1g115935, Medtr1g492770, Medtr2g005730, Medtr2g007570, Medtr2g008030, Medtr2g008360, Medtr2g009430, Medtr2g011270, Medtr2g012370, Medtr2g012480, Medtr2g016780, Medtr2g019640, Medtr2g021480, Medtr2g022890, Medtr2g023500, Medtr2g023730, Medtr2g023980,
Medtr2g024290, Medtr2g026140, Medtr2g027270, Medtr2g029120, Medtr2g029230, Medtr2g029945, Medtr2g030030, Medtr2g031590, Medtr2g033110, Medtr2g033830, Medtr2g035940, Medtr2g038160, Medtr2g038230, Medtr2g038705, Medtr2g038860, Medtr2g041040, Medtr2g041510, Medtr2g042540, Medtr2g043010, Medtr2g043040, Medtr2g043370, Medtr2g044880, Medtr2g046300, Medtr2g047818, Medtr2g048620,
Medtr2g056180, Medtr2g059200, Medtr2g059780, Medtr2g061670, Medtr2g062350, Medtr2g063837, Medtr2g063873, Medtr2g064810, Medtr2g065840, Medtr2g066980, Medtr2g067090, Medtr2g072250, Medtr2g073640, Medtr2g074820, Medtr2g075950, Medtr2g079960, Medtr2g080260, Medtr2g085330, Medtr2g086500, Medtr2g086730, Medtr2g089230, Medtr2g090520, Medtr2g094120, Medtr2g094750, Medtr2g097370,
Medtr2g100250, Medtr2g103610, Medtr2g103950, Medtr2g105360, Medtr2g437610, Medtr2g438160, Medtr2g460960, Medtr3g006670, Medtr3g007320, Medtr3g011270, Medtr3g012200, Medtr3g016240, Medtr3g016320, Medtr3g030990, Medtr3g031070, Medtr3g035730, Medtr3g037500, Medtr3g041760, Medtr3g045740, Medtr3g052270, Medtr3g056320, Medtr3g057860, Medtr3g060270, Medtr3g060790, Medtr3g061850,
Medtr3g062570, Medtr3g064130, Medtr3g064780, Medtr3g068215, Medtr3g071340, Medtr3g071510, Medtr3g071890, Medtr3g073780, Medtr3g073940, Medtr3g075220, Medtr3g083500, Medtr3g083820, Medtr3g085280, Medtr3g086150, Medtr3g087910, Medtr3g088250, Medtr3g088465, Medtr3g088475, Medtr3g088855, Medtr3g089977, Medtr3g090860, Medtr3g098510, Medtr3g098970, Medtr3g100690, Medtr3g100950,
Medtr3g101210, Medtr3g102800, Medtr3g105710, Medtr3g106390, Medtr3g106585, Medtr3g107070, Medtr3g107420, Medtr3g107810, Medtr3g108630, Medtr3g108670, Medtr3g109932, Medtr3g110530, Medtr3g112020, Medtr3g113040, Medtr3g115620, Medtr3g117280, Medtr3g408340, Medtr3g435170, Medtr3g435230, Medtr3g435930, Medtr3g448970, Medtr3g462150, Medtr3g462310, Medtr3g462390, Medtr3g463480,
Medtr3g463760, Medtr3g464490, Medtr3g465280, Medtr3g466430, Medtr3g479620, Medtr4g006460, Medtr4g009635, Medtr4g010060, Medtr4g010720, Medtr4g013145, Medtr4g014240, Medtr4g014300, Medtr4g014750, Medtr4g015130, Medtr4g018940, Medtr4g021030, Medtr4g021033, Medtr4g021765, Medtr4g022650, Medtr4g022950, Medtr4g023920, Medtr4g024810, Medtr4g025670, Medtr4g025850, Medtr4g031010,
Medtr4g031150, Medtr4g031190, Medtr4g031770, Medtr4g033330, Medtr4g033395, Medtr4g034880, Medtr4g036080, Medtr4g036170, Medtr4g037500, Medtr4g043630, Medtr4g050762, Medtr4g051340, Medtr4g051615, Medtr4g051638, Medtr4g052790, Medtr4g053520, Medtr4g056290, Medtr4g057575, Medtr4g061190, Medtr4g062050, Medtr4g062330, Medtr4g062340, Medtr4g063830, Medtr4g063905, Medtr4g065113,
Medtr4g065610, Medtr4g067290, Medtr4g067300, Medtr4g068280, Medtr4g070200, Medtr4g070670, Medtr4g074990, Medtr4g074995, Medtr4g076170, Medtr4g076370, Medtr4g076810, Medtr4g077707, Medtr4g077713, Medtr4g081380, Medtr4g081730, Medtr4g083130, Medtr4g083140, Medtr4g084050, Medtr4g088875, Medtr4g093140, Medtr4g093580, Medtr4g095490, Medtr4g095630, Medtr4g095730, Medtr4g097490,
Medtr4g098830, Medtr4g099020, Medtr4g100730, Medtr4g104860, Medtr4g104980, Medtr4g105070, Medtr4g106410, Medtr4g107780, Medtr4g107990, Medtr4g108250, Medtr4g112610, Medtr4g113090, Medtr4g113710, Medtr4g113960, Medtr4g114643, Medtr4g114940, Medtr4g116340, Medtr4g116880, Medtr4g117510, Medtr4g117540, Medtr4g118590, Medtr4g120760, Medtr4g124795, Medtr4g126040, Medtr4g126080,
Medtr4g128840, Medtr4g130810, Medtr4g133300, Medtr4g451275, Medtr5g004980, Medtr5g007630, Medtr5g008250, Medtr5g009960, Medtr5g010440, Medtr5g010850, Medtr5g011210, Medtr5g012270, Medtr5g012920, Medtr5g015850, Medtr5g018060, Medtr5g018510, Medtr5g021030, Medtr5g022880, Medtr5g023480, Medtr5g025340, Medtr5g028350, Medtr5g029550, Medtr5g030490, Medtr5g031270, Medtr5g031990,
Medtr5g032370, Medtr5g032870, Medtr5g034450, Medtr5g035700, Medtr5g035850, Medtr5g036290, Medtr5g036360, Medtr5g037590, Medtr5g039130, Medtr5g039560, Medtr5g039600, Medtr5g040340, Medtr5g040660, Medtr5g042410, Medtr5g043140, Medtr5g043230, Medtr5g043920, Medtr5g045520, Medtr5g046430, Medtr5g046945, Medtr5g047670, Medtr5g055720, Medtr5g058470, Medtr5g060990, Medtr5g061460,
Medtr5g061560, Medtr5g061825, Medtr5g062890, Medtr5g065130, Medtr5g065140, Medtr5g066430, Medtr5g067460, Medtr5g069360, Medtr5g070100, Medtr5g071780, Medtr5g073300, Medtr5g073830, Medtr5g074190, Medtr5g077080, Medtr5g078710, Medtr5g082000, Medtr5g083150, Medtr5g083860, Medtr5g085705, Medtr5g086040, Medtr5g086650, Medtr5g088770, Medtr5g088850, Medtr5g089090, Medtr5g089440,
Medtr5g089880, Medtr5g090690, Medtr5g091130, Medtr5g092160, Medtr5g092250, Medtr5g092440, Medtr5g093220, Medtr5g093460, Medtr5g093880, Medtr5g094840, Medtr5g095220, Medtr5g095540, Medtr5g095660, Medtr5g097360, Medtr5g097900, Medtr5g097910, Medtr5g098280, Medtr5g099130, Medtr5g459010, Medtr5g464750, Medtr6g004700, Medtr6g004710, Medtr6g004810, Medtr6g004860, Medtr6g006800,
Medtr6g008140, Medtr6g009150, Medtr6g011210, Medtr6g011820, Medtr6g012500, Medtr6g012640, Medtr6g013130, Medtr6g015455, Medtr6g016295, Medtr6g017165, Medtr6g018650, Medtr6g022460, Medtr6g027030, Medtr6g027790, Medtr6g028110, Medtr6g029260, Medtr6g029420, Medtr6g033465, Medtr6g033935, Medtr6g034655, Medtr6g037080, Medtr6g037090, Medtr6g037820, Medtr6g042090, Medtr6g045187,
Medtr6g046760, Medtr6g047600, Medtr6g053200, Medtr6g053270, Medtr6g053790, Medtr6g055020, Medtr6g059930, Medtr6g065700, Medtr6g069410, Medtr6g071317, Medtr6g071985, Medtr6g074880, Medtr6g076210, Medtr6g076220, Medtr6g077950, Medtr6g078410, Medtr6g078865, Medtr6g079520, Medtr6g081340, Medtr6g082730, Medtr6g082940, Medtr6g082970, Medtr6g082980, Medtr6g083980, Medtr6g084150,
Medtr6g084470, Medtr6g084940, Medtr6g088460, Medtr6g088715, Medtr6g444930, Medtr6g445600, Medtr6g452480, Medtr6g452670, Medtr6g464160, Medtr6g464360, Medtr6g464570, Medtr6g470940, Medtr7g005390, Medtr7g006370, Medtr7g007580, Medtr7g009070, Medtr7g010220, Medtr7g010440, Medtr7g011950, Medtr7g012860, Medtr7g013120, Medtr7g013140, Medtr7g013600, Medtr7g015780, Medtr7g016640,
Medtr7g016800, Medtr7g016910, Medtr7g018420, Medtr7g019160, Medtr7g021780, Medtr7g022750, Medtr7g024120, Medtr7g024500, Medtr7g026215, Medtr7g027013, Medtr7g027120, Medtr7g029630, Medtr7g032430, Medtr7g033705, Medtr7g033765, Medtr7g034295, Medtr7g035290, Medtr7g037795, Medtr7g051230, Medtr7g056243, Medtr7g056257, Medtr7g056670, Medtr7g056727, Medtr7g059460, Medtr7g060370,
Medtr7g060770, Medtr7g062790, Medtr7g063090, Medtr7g063170, Medtr7g063540, Medtr7g066610, Medtr7g066920, Medtr7g068020, Medtr7g068110, Medtr7g068940, Medtr7g076350, Medtr7g078710, Medtr7g080230, Medtr7g080550, Medtr7g081280, Medtr7g081340, Medtr7g082590, Medtr7g082600, Medtr7g083330, Medtr7g083730, Medtr7g085340, Medtr7g085490, Medtr7g086370, Medtr7g087140, Medtr7g087805,
Medtr7g088040, Medtr7g088060, Medtr7g088560, Medtr7g088950, Medtr7g090360, Medtr7g090720, Medtr7g090775, Medtr7g094600, Medtr7g100030, Medtr7g101220, Medtr7g101810, Medtr7g102510, Medtr7g102990, Medtr7g103570, Medtr7g104250, Medtr7g105000, Medtr7g106050, Medtr7g106080, Medtr7g108150, Medtr7g109320, Medtr7g110790, Medtr7g110820, Medtr7g111040, Medtr7g115530, Medtr7g117920,
Medtr7g445460, Medtr7g451170, Medtr7g451500, Medtr8g005060, Medtr8g007155, Medtr8g007235, Medtr8g007520, Medtr8g008660, Medtr8g010090, Medtr8g012380, Medtr8g012390, Medtr8g012460, Medtr8g012580, Medtr8g012705, Medtr8g014240, Medtr8g014870, Medtr8g015790, Medtr8g016260, Medtr8g017100, Medtr8g019730, Medtr8g024680, Medtr8g027140, Medtr8g027955, Medtr8g027970, Medtr8g028280,
Medtr8g028460, Medtr8g028880, Medtr8g028920, Medtr8g030500, Medtr8g031250, Medtr8g031900, Medtr8g032690, Medtr8g033000, Medtr8g035990, Medtr8g036020, Medtr8g036035, Medtr8g037780, Medtr8g040680, Medtr8g040690, Medtr8g040910, Medtr8g041650, Medtr8g041890, Medtr8g042330, Medtr8g042440, Medtr8g042470, Medtr8g052205, Medtr8g056100, Medtr8g057780, Medtr8g061890, Medtr8g062550,
Medtr8g067533, Medtr8g067980, Medtr8g068900, Medtr8g069660, Medtr8g069895, Medtr8g069925, Medtr8g072340, Medtr8g072350, Medtr8g072510, Medtr8g073130, Medtr8g073260, Medtr8g074730, Medtr8g074920, Medtr8g075195, Medtr8g075300, Medtr8g078100, Medtr8g078710, Medtr8g079570, Medtr8g080700, Medtr8g087130, Medtr8g088370, Medtr8g090280, Medtr8g094290, Medtr8g094590, Medtr8g095090,
Medtr8g096410, Medtr8g097100, Medtr8g099300, Medtr8g099320, Medtr8g099325, Medtr8g099810, Medtr8g099900, Medtr8g103420, Medtr8g104770, Medtr8g432470, Medtr8g447270, Medtr8g468450, Medtr8g468790, Medtr8g468980, Medtr8g469140, Medtr8g469150, Medtr8g469790, Medtr8g469970
